Guanine degradation in Folsomia candida

Class: Purine metabolism. Proteins placed by automatic annotation (unreviewed entries).

Sub-pathway: xanthine from guanine
Step 1 of 1: guanine deaminase (EC 3.5.4.3). Genes: Fcan01_09527 (A0A226EFQ2)
  guanine + H2O + H(+) = xanthine + NH4(+) [RHEA:14665]
